One subsystem of AGORA2 Rothia mucilaginosa M508, a genome-scale metabolic model of Rothia mucilaginosa M508, version 2.01: 129 reactions and 98 genes.

1. 1,2 diacylglycerol transport (extracellular to cytoplasm, n-C18:0)
   1,2-Diacyl-sn-glycerol (dioctadecanoyl, n-C18:0) [extracellular space] → 1,2-Diacyl-sn-glycerol (dioctadecanoyl, n-C18:0) [cytosol]

2. 2-Hydroxyphenylacetate transport in via proton symport reversible
   2-Hydroxyphenylacetate [extracellular space] + H+ [extracellular space] ⇌ 2-Hydroxyphenylacetate [cytosol] + H+ [cytosol]

3. N-Acetyl-D-glucosamine transport via PEP:Pyr PTS, EC 2.7.1.69
   N-acetyl-D-glucosamine [extracellular space] + Phosphoenolpyruvate [cytosol] → N-acetyl-D-glucosamine 6-phosphate(2-) [cytosol] + Pyruvate [cytosol]
   Genes: unknown genes and HMPREF0737_RS01250
   MetaNetX MNXR81468

4. R acetoin diffusion
   (R)-Acetoin [extracellular space] ⇌ (R)-Acetoin [cytosol]

5. acetate transporter
   Acetate [extracellular space] ⇌ Acetate [cytosol]

6. 2-oxoglutarate reversible transport via symport
   2-Oxoglutarate [extracellular space] + H+ [extracellular space] ⇌ 2-Oxoglutarate [cytosol] + H+ [cytosol]
   Genes: HMPREF0737_RS04380
   MetaNetX MNXR599

7. L-alanyl-L-aspartate transport via ABC system
   L-alanyl-L-aspartate [extracellular space] + ATP [cytosol] + H2O [cytosol] → ADP [cytosol] + L-alanyl-L-aspartate [cytosol] + H+ [cytosol] + phosphate [cytosol]
   Genes: HMPREF0737_RS08270 or HMPREF0737_RS08265 or HMPREF0737_RS08260
   MetaNetX MNXR66728

8. L-alanyl-L-glutamine transport via ABC system
   L-alanyl-L-glutamine [extracellular space] + ATP [cytosol] + H2O [cytosol] → ADP [cytosol] + L-alanyl-L-glutamine [cytosol] + H+ [cytosol] + phosphate [cytosol]
   Genes: HMPREF0737_RS08270 or HMPREF0737_RS08265 or HMPREF0737_RS08260
   MetaNetX MNXR66733

9. L-alanyl-L-glutamate transport via ABC system
   L-alanyl-L-glutamate [extracellular space] + ATP [cytosol] + H2O [cytosol] → ADP [cytosol] + L-alanyl-L-glutamate [cytosol] + H+ [cytosol] + phosphate [cytosol]
   Genes: HMPREF0737_RS08270 or HMPREF0737_RS08265 or HMPREF0737_RS08260
   MetaNetX MNXR27782

10. L-alanylglycine transport via ABC system
   L-alanylglycine [extracellular space] + ATP [cytosol] + H2O [cytosol] → ADP [cytosol] + L-alanylglycine [cytosol] + H+ [cytosol] + phosphate [cytosol]
   Genes: HMPREF0737_RS08270 or HMPREF0737_RS08265 or HMPREF0737_RS08260
   MetaNetX MNXR66734

11. L-alanyl-L-histidine transport via ABC system
   L-alanyl-L-histidine [extracellular space] + ATP [cytosol] + H2O [cytosol] → ADP [cytosol] + L-alanyl-L-histidine [cytosol] + H+ [cytosol] + phosphate [cytosol]
   Genes: HMPREF0737_RS08270 or HMPREF0737_RS08265 or HMPREF0737_RS08260
   MetaNetX MNXR66735

12. L-alanyl-L-leucine transport via ABC system
   L-alanyl-L-leucine [extracellular space] + ATP [cytosol] + H2O [cytosol] → ADP [cytosol] + L-alanyl-L-leucine [cytosol] + H+ [cytosol] + phosphate [cytosol]
   Genes: HMPREF0737_RS08270 or HMPREF0737_RS08265 or HMPREF0737_RS08260
   MetaNetX MNXR66736

13. Transport of Alanine via Pat4
   L-alanine [extracellular space] ⇌ L-alanine [cytosol]
   Genes: 563033.4.1331.peg or 563033.4.1332.peg or 563033.4.1517.peg

14. L-alanyl-L-threonine transport via ABC system
   L-alanyl-L-threonine [extracellular space] + ATP [cytosol] + H2O [cytosol] → ADP [cytosol] + L-alanyl-L-threonine [cytosol] + H+ [cytosol] + phosphate [cytosol]
   Genes: HMPREF0737_RS08270 or HMPREF0737_RS08265 or HMPREF0737_RS08260
   MetaNetX MNXR79909

15. arbutin transport via PEP:Pyr PTS
   Arbutin [extracellular space] + Phosphoenolpyruvate [cytosol] → Arbutin 6-phosphate [cytosol] + Pyruvate [cytosol]
   Genes: unknown genes and HMPREF0737_RS01250 and unknown genes
   MetaNetX MNXR27756

16. L-arginine transport via ABC system, EC 3.6.3.21
   L-arginine [extracellular space] + ATP [cytosol] + H2O [cytosol] → ADP [cytosol] + L-arginine [cytosol] + H+ [cytosol] + phosphate [cytosol]
   MetaNetX MNXR785

17. L-aspartate transport via ABC system, EC 3.6.3.21
   L-aspartate [extracellular space] + ATP [cytosol] + H2O [cytosol] → ADP [cytosol] + L-aspartate [cytosol] + H+ [cytosol] + phosphate [cytosol]
   Genes: unknown genes and HMPREF0737_RS01885
   MetaNetX MNXR872

18. Biotin transport via ABC system
   ATP [cytosol] + Biotin [extracellular space] + H2O [cytosol] → ADP [cytosol] + Biotin [cytosol] + H+ [cytosol] + phosphate [cytosol]
   Genes: 563033.4.989_16.peg or 563033.4.990_18.peg
   MetaNetX MNXR27598

19. butanesulfonate transport via ABC system
   ATP [cytosol] + butanesulfonate [extracellular space] + H2O [cytosol] → ADP [cytosol] + butanesulfonate [cytosol] + H+ [cytosol] + phosphate [cytosol]
   Genes: HMPREF0737_RS08435 and HMPREF0737_RS08430 and HMPREF0737_RS08440
   MetaNetX MNXR55116

20. Calcium transport via proton antiport, irreversible
   calcium(2+) [extracellular space] + H+ [cytosol] → calcium(2+) [cytosol] + H+ [extracellular space]
   MetaNetX MNXR1036

21. cadmium transport out via ABC system, EC 3.6.3.3, 3.6.3.46
   ATP [cytosol] + Cadmium [cytosol] + H2O [cytosol] → ADP [cytosol] + Cadmium [extracellular space] + H+ [cytosol] + phosphate [cytosol]
   Genes: HMPREF0737_RS07520 or HMPREF0737_RS00570
   MetaNetX MNXR19981

22. cadmium transport out via antiport, reversible
   Cadmium [cytosol] + H+ [extracellular space] + potassium [extracellular space] ⇌ Cadmium [extracellular space] + H+ [cytosol] + potassium [cytosol]
   Genes: HMPREF0737_RS04285
   MetaNetX MNXR79902

23. potassium transport via uniport reversible (facilitated diffusion)
   potassium [extracellular space] ⇌ potassium [cytosol]
   MetaNetX MNXR3189

24. potassium proton antiporter irreversible
   H+ [extracellular space] + potassium [cytosol] → H+ [cytosol] + potassium [extracellular space]
   Genes: HMPREF0737_RS01800 or (HMPREF0737_RS01795 or HMPREF0737_RS05785 or HMPREF0737_RS05790)

25. Zinc transport out via antiport
   H+ [extracellular space] + potassium [extracellular space] + Zinc [cytosol] ⇌ H+ [cytosol] + potassium [cytosol] + Zinc [extracellular space]
   Genes: HMPREF0737_RS04285
   MetaNetX MNXR27629

26. zinc transport via ABC system, EC 3.6.3.5
   ATP [cytosol] + H2O [cytosol] + Zinc [extracellular space] → ADP [cytosol] + H+ [cytosol] + phosphate [cytosol] + Zinc [cytosol]
   Genes: (HMPREF0737_RS08925 or HMPREF0737_RS03420) and HMPREF0737_RS03425 and (HMPREF0737_RS08915 or HMPREF0737_RS03415)
   MetaNetX MNXR5385

27. L-cysteinylglycine transport via ABC system
   ATP [cytosol] + L-cysteinylglycine [extracellular space] + H2O [cytosol] → ADP [cytosol] + L-cysteinylglycine [cytosol] + H+ [cytosol] + phosphate [cytosol]
   Genes: HMPREF0737_RS08270 or HMPREF0737_RS08265 or HMPREF0737_RS08260
   MetaNetX MNXR1130

28. CO2 Transporter via Diffusion
   CO2 [extracellular space] ⇌ CO2 [cytosol]
   MetaNetX MNXR96810

29. cobalt transport in/out via permease (no H+)
   Co2+ [cytosol] ⇌ Co2+ [extracellular space]
   Genes: HMPREF0737_RS08575
   MetaNetX MNXR82021

30. D-Alanine Transport via Proton Symport
   D-alanine [extracellular space] + H+ [extracellular space] ⇌ D-alanine [cytosol] + H+ [cytosol]
   Genes: (HMPREF0737_RS06785 or HMPREF0737_RS06780) or ((HMPREF0737_RS06785 or HMPREF0737_RS06780) and unknown gene)
   MetaNetX MNXR97135

31. Dextrin uptake via ABC transporter
   ATP [cytosol] + Dextrin [extracellular space] + H2O [cytosol] → ADP [cytosol] + Dextrin [cytosol] + H+ [cytosol] + phosphate [cytosol]

32. d_Serine transport via proton symport
   H+ [extracellular space] + D-serine [extracellular space] ⇌ H+ [cytosol] + D-serine [cytosol]
   Genes: HMPREF0737_RS06780 or HMPREF0737_RS06785
   MetaNetX MNXR1803

33. ethanesulfonate transport via ABC system
   ATP [cytosol] + ethanesulfonate [extracellular space] + H2O [cytosol] → ADP [cytosol] + ethanesulfonate [cytosol] + H+ [cytosol] + phosphate [cytosol]
   Genes: HMPREF0737_RS08435 and HMPREF0737_RS08430 and HMPREF0737_RS08440
   MetaNetX MNXR68817

34. iron (III) transport via ABC system, EC 3.6.3.30
   ATP [cytosol] + Fe3+ [extracellular space] + H2O [cytosol] → ADP [cytosol] + Fe3+ [cytosol] + H+ [cytosol] + phosphate [cytosol]
   MetaNetX MNXR2227

35. D-fructose transport via PEP:Pyr PTS
   D-Fructose [extracellular space] + Phosphoenolpyruvate [cytosol] → D-Fructose 1-phosphate [cytosol] + Pyruvate [cytosol]
   Genes: HMPREF0737_RS01245 and HMPREF0737_RS01250 and unknown gene and HMPREF0737_RS01245 and HMPREF0737_RS01245
   MetaNetX MNXR82881

36. Galactitol transport via PEP:Pyr PTS
   galactitol [extracellular space] + Phosphoenolpyruvate [cytosol] → Galactitol 1-phosphate [cytosol] + Pyruvate [cytosol]
   Genes: HMPREF0737_RS01250 and unknown genes
   MetaNetX MNXR2532

37. Galactose Transport (Uniport)
   D-Galactose [extracellular space] ⇌ D-Galactose [cytosol]
   MetaNetX MNXR100025

38. D-glucosamine transport via PEP:Pyr PTS
   D-Glucosamine [extracellular space] + Phosphoenolpyruvate [cytosol] → D-Glucosamine 6-phosphate [cytosol] + Pyruvate [cytosol]
   Genes: HMPREF0737_RS01250 and unknown gene
   MetaNetX MNXR2545

39. Glycoaldehydye reversible transport
   glycolaldehyde [extracellular space] ⇌ glycolaldehyde [cytosol]
   MetaNetX MNXR2566

40. D-glucose transport via ABC system, EC 3.6.3.17
   ATP [cytosol] + D-glucose [extracellular space] + H2O [cytosol] → ADP [cytosol] + D-glucose [cytosol] + H+ [cytosol] + phosphate [cytosol]
   MetaNetX MNXR93922

41. D-glucose transport via PEP:Pyr PTS
   D-glucose [extracellular space] + Phosphoenolpyruvate [cytosol] → D-Glucose 6-phosphate [cytosol] + Pyruvate [cytosol]
   Genes: (HMPREF0737_RS00520 and unknown genes and HMPREF0737_RS01250 and HMPREF0737_RS00520 and unknown genes or (HMPREF0737_RS02610 and HMPREF0737_RS02610)
   MetaNetX MNXR93928

42. L-glutamate transport via ABC system, EC 3.6.3.21
   ATP [cytosol] + L-glutamate [extracellular space] + H2O [cytosol] → ADP [cytosol] + L-glutamate [cytosol] + H+ [cytosol] + phosphate [cytosol]
   Genes: unknown genes and HMPREF0737_RS01885 and unknown gene
   MetaNetX MNXR39726

43. L-glutamate transport via proton symport, reversible
   L-glutamate [extracellular space] + H+ [extracellular space] ⇌ L-glutamate [cytosol] + H+ [cytosol]
   Genes: HMPREF0737_RS07360 or HMPREF0737_RS05355
   MetaNetX MNXR31615

44. Glycyl-L-asparagine transport via ABC system
   ATP [cytosol] + Glycyl-L-asparagine [extracellular space] + H2O [cytosol] → ADP [cytosol] + Glycyl-L-asparagine [cytosol] + H+ [cytosol] + phosphate [cytosol]
   Genes: HMPREF0737_RS08270 or HMPREF0737_RS08265 or HMPREF0737_RS08260
   MetaNetX MNXR66738

45. Glycyl-L-aspartate transport via ABC system
   ATP [cytosol] + Glycyl-L-aspartate [extracellular space] + H2O [cytosol] → ADP [cytosol] + Glycyl-L-aspartate [cytosol] + H+ [cytosol] + phosphate [cytosol]
   Genes: HMPREF0737_RS08270 or HMPREF0737_RS08265 or HMPREF0737_RS08260
   MetaNetX MNXR66732

46. Glycine betaine transport via ABC system
   ATP [cytosol] + glycine betaine [extracellular space] + H2O [cytosol] → ADP [cytosol] + glycine betaine [cytosol] + H+ [cytosol] + phosphate [cytosol]
   Genes: HMPREF0737_RS08350 or (HMPREF0737_RS02670 or HMPREF0737_RS08335) or HMPREF0737_RS08340
   MetaNetX MNXR2744

47. sn-Glycerol 3-phosphate transport via ABC system, EC 3.6.3.20
   ATP [cytosol] + Glycerol 3-phosphate [extracellular space] + H2O [cytosol] → ADP [cytosol] + Glycerol 3-phosphate [cytosol] + H+ [cytosol] + phosphate [cytosol]
   Genes: HMPREF0737_RS01505
   MetaNetX MNXR2750

48. glycerol-3-phosphate transport in via proton symport irreversible
   Glycerol 3-phosphate [extracellular space] + H+ [extracellular space] → Glycerol 3-phosphate [cytosol] + H+ [cytosol]
   Genes: HMPREF0737_RS08765

49. Gly-Cys ABC transporter
   ATP [cytosol] + Gly-Cys [extracellular space] + H2O [cytosol] → ADP [cytosol] + Gly-Cys [cytosol] + H+ [cytosol] + phosphate [cytosol]
   Genes: HMPREF0737_RS08270 or HMPREF0737_RS08265 or HMPREF0737_RS08260
   MetaNetX MNXR29608

50. Glycerol Transport via Channel
   Glycerol [cytosol] ⇌ Glycerol [extracellular space]
   Genes: HMPREF0737_RS06385 or HMPREF0737_RS00330
   MetaNetX MNXR100343

51. Glycyl-L-glutamine transport via ABC system
   ATP [cytosol] + Glycyl-L-glutamine [extracellular space] + H2O [cytosol] → ADP [cytosol] + Glycyl-L-glutamine [cytosol] + H+ [cytosol] + phosphate [cytosol]
   Genes: HMPREF0737_RS08270 or HMPREF0737_RS08265 or HMPREF0737_RS08260
   MetaNetX MNXR66739

52. Glycyl-L-glutamate transport via ABC system
   ATP [cytosol] + Glycyl-L-glutamate [extracellular space] + H2O [cytosol] → ADP [cytosol] + Glycyl-L-glutamate [cytosol] + H+ [cytosol] + phosphate [cytosol]
   Genes: HMPREF0737_RS08270 or HMPREF0737_RS08265 or HMPREF0737_RS08260
   MetaNetX MNXR66729

53. Transport of Glycylleucine by the Apical Pept1 Amino Acid Transporters
   Glycylleucine [extracellular space] + H+ [extracellular space] → Glycylleucine [cytosol] + H+ [cytosol]
   Genes: HMPREF0737_RS08270 or HMPREF0737_RS08265 or HMPREF0737_RS08260
   MetaNetX MNXR100350

54. Glycyl-L-methionine transport via ABC system
   ATP [cytosol] + Glycyl-L-methionine [extracellular space] + H2O [cytosol] → ADP [cytosol] + Glycyl-L-methionine [cytosol] + H+ [cytosol] + phosphate [cytosol]
   Genes: HMPREF0737_RS08270 or HMPREF0737_RS08265 or HMPREF0737_RS08260
   MetaNetX MNXR66730

55. Glycyl-L-phenylalanine transport via ABC system
   ATP [cytosol] + Glycylphenylalanine [extracellular space] + H2O [cytosol] → ADP [cytosol] + Glycylphenylalanine [cytosol] + H+ [cytosol] + phosphate [cytosol]
   Genes: HMPREF0737_RS08270 or HMPREF0737_RS08265 or HMPREF0737_RS08260
   MetaNetX MNXR29610

56. Glycyl-L-proline transport via ABC system
   ATP [cytosol] + Glycylproline [extracellular space] + H2O [cytosol] → ADP [cytosol] + Glycylproline [cytosol] + H+ [cytosol] + phosphate [cytosol]
   Genes: HMPREF0737_RS08270 or HMPREF0737_RS08265 or HMPREF0737_RS08260
   MetaNetX MNXR27780

57. Glycyl-L-tyrosine transport via ABC system
   ATP [cytosol] + Glycyl-L-tyrosine [extracellular space] + H2O [cytosol] → ADP [cytosol] + Glycyl-L-tyrosine [cytosol] + H+ [cytosol] + phosphate [cytosol]
   Genes: HMPREF0737_RS08270 or HMPREF0737_RS08265 or HMPREF0737_RS08260
   MetaNetX MNXR29611

58. Glycine Reversible Transport via Proton Symport
   Glycine [extracellular space] + H+ [extracellular space] ⇌ Glycine [cytosol] + H+ [cytosol]
   Genes: 563033.4.1331_7.peg or 563033.4.1332_7.peg or 563033.4.1517_7.peg
   MetaNetX MNXR100368

59. H2O Transport via Diffusion
   H2O [extracellular space] ⇌ H2O [cytosol]
   MetaNetX MNXR98641

60. Heme transport via ABC system, EC 3.6.3.41
   ATP [cytosol] + H2O [cytosol] + Protoheme [extracellular space] → ADP [cytosol] + H+ [cytosol] + Protoheme [cytosol] + phosphate [cytosol]
   MetaNetX MNXR76153

61. hexanesulfonate transport via ABC system
   ATP [cytosol] + H2O [cytosol] + hexanesulfonate [extracellular space] → ADP [cytosol] + H+ [cytosol] + hexanesulfonate [cytosol] + phosphate [cytosol]
   Genes: HMPREF0737_RS08440 and HMPREF0737_RS08430 and HMPREF0737_RS08435
   MetaNetX MNXR79916

62. Mercury (Hg+2) ABC transporter
   ATP [cytosol] + H2O [cytosol] + Hg2+ [cytosol] → ADP [cytosol] + H+ [cytosol] + Hg2+ [extracellular space] + phosphate [cytosol]
   Genes: HMPREF0737_RS07520 or HMPREF0737_RS00570
   MetaNetX MNXR2956

63. L-histidine reversible transport via proton symport
   H+ [extracellular space] + L-histidine [extracellular space] ⇌ H+ [cytosol] + L-histidine [cytosol]
   MetaNetX MNXR2972

64. Hydroxymethylpyrimidine transport via ABC
   4-Amino-5-hydroxymethyl-2-methylpyrimidine [extracellular space] + ATP [cytosol] + H2O [cytosol] → 4-Amino-5-hydroxymethyl-2-methylpyrimidine [cytosol] + ADP [cytosol] + H+ [cytosol] + phosphate [cytosol]
   Genes: 563033.4.1314_26.peg or 563033.4.1315_29.peg or 563033.4.1316_28.peg

65. Hypoxanthine Transport
   Hypoxanthine [extracellular space] ⇌ Hypoxanthine [cytosol]
   Genes: HMPREF0737_RS08405 or HMPREF0737_RS08400
   MetaNetX MNXR100749

66. Transport of Inositol via Proton Symport, EC 2.6.1.42
   H+ [extracellular space] + myo-inositol [extracellular space] ⇌ H+ [cytosol] + myo-inositol [cytosol]
   Genes: HMPREF0737_RS08735
   MetaNetX MNXR3112

67. isethionate transport via ABC system
   ATP [cytosol] + H2O [cytosol] + Isethionic acid [extracellular space] → ADP [cytosol] + H+ [cytosol] + Isethionic acid [cytosol] + phosphate [cytosol]
   Genes: HMPREF0737_RS08430 and HMPREF0737_RS08440 and HMPREF0737_RS08435
   MetaNetX MNXR3136

68. Lactulose transport via proton symport
   H+ [extracellular space] + Lactulose [extracellular space] ⇌ H+ [cytosol] + Lactulose [cytosol]

69. Lactose transport via proton symport
   H+ [extracellular space] + Lactose [extracellular space] ⇌ H+ [cytosol] + Lactose [cytosol]
   Genes: WP_044146153.1
   MetaNetX MNXR3208

70. L-cysteate transport via ABC system
   L-cysteate(1-) [extracellular space] + ATP [cytosol] + H2O [cytosol] → L-cysteate(1-) [cytosol] + ADP [cytosol] + H+ [cytosol] + phosphate [cytosol]
   Genes: HMPREF0737_RS08440 and HMPREF0737_RS08430 and HMPREF0737_RS08435
   MetaNetX MNXR27800

71. L-lysine transport out via proton antiport (cytoplasm to extracellular)
   H+ [extracellular space] + L-lysine [cytosol] → H+ [cytosol] + L-lysine [extracellular space]
   Genes: HMPREF0737_RS09080

72. L-Lactate Reversible Transport via Proton Symport
   H+ [extracellular space] + L-lactate [extracellular space] ⇌ H+ [cytosol] + L-lactate [cytosol]
   Genes: HMPREF0737_RS01570 or HMPREF0737_RS06435 or WP_005506617.1 or WP_005506612.1 or HMPREF0737_RS06420 or HMPREF0737_RS06440 or WP_005506619.1
   MetaNetX MNXR101277

73. na1[c]/malate symporter
   L-malate [extracellular space] + Sodium [extracellular space] ⇌ L-malate [cytosol] + Sodium [cytosol]
   Genes: HMPREF0737_RS04380
   MetaNetX MNXR27594

74. L-malate reversible transport via proton symport
   H+ [extracellular space] + L-malate [extracellular space] ⇌ H+ [cytosol] + L-malate [cytosol]
   Genes: HMPREF0737_RS04380
   MetaNetX MNXR3409

75. maltose transport via ABC system, EC 3.6.3.19
   ATP [cytosol] + H2O [cytosol] + Maltose [extracellular space] → ADP [cytosol] + H+ [cytosol] + Maltose [cytosol] + phosphate [cytosol]
   MetaNetX MNXR3403

76. maltose transport via PEP:Pyr PTS
   Maltose [extracellular space] + Phosphoenolpyruvate [cytosol] → Maltose 6-phosphate [cytosol] + Pyruvate [cytosol]
   Genes: HMPREF0737_RS02610 and unknown gene and HMPREF0737_RS02610 and HMPREF0737_RS01250
   MetaNetX MNXR3404

77. mannose transport via ABC transporter
   ATP [cytosol] + H2O [cytosol] + D-Mannose [extracellular space] → ADP [cytosol] + H+ [cytosol] + D-Mannose [cytosol] + phosphate [cytosol]

78. D-mannose transport via PEP:Pyr PTS
   D-Mannose [extracellular space] + Phosphoenolpyruvate [cytosol] → D-Mannose 6-phosphate [cytosol] + Pyruvate [cytosol]
   Genes: HMPREF0737_RS00270 or (HMPREF0737_RS00280 and unknown gene and HMPREF0737_RS01250 and unknown gene and HMPREF0737_RS00275)
   MetaNetX MNXR3429

79. L-methionyl-L-alanine transport via ABC system
   ATP [cytosol] + H2O [cytosol] + L-methionyl-L-alanine [extracellular space] → ADP [cytosol] + H+ [cytosol] + L-methionyl-L-alanine [cytosol] + phosphate [cytosol]
   Genes: HMPREF0737_RS08270 or HMPREF0737_RS08265 or HMPREF0737_RS08260
   MetaNetX MNXR79907

80. D-methionine transport via ABC system
   ATP [cytosol] + H2O [cytosol] + D-Methionine [extracellular space] → ADP [cytosol] + H+ [cytosol] + D-Methionine [cytosol] + phosphate [cytosol]
   Genes: HMPREF0737_RS01205 and unknown gene and HMPREF0737_RS01195
   MetaNetX MNXR3489

81. L-methionine S-oxide transport via ABC system
   ATP [cytosol] + H2O [cytosol] + L-Methionine Sulfoxide [extracellular space] → ADP [cytosol] + H+ [cytosol] + L-Methionine Sulfoxide [cytosol] + phosphate [cytosol]
   Genes: HMPREF0737_RS01205 and unknown gene and HMPREF0737_RS01195
   MetaNetX MNXR3496

82. L-methionine R-oxide transport via ABC system
   ATP [cytosol] + H2O [cytosol] + L-methionine-R-sulfoxide [extracellular space] → ADP [cytosol] + H+ [cytosol] + L-methionine-R-sulfoxide [cytosol] + phosphate [cytosol]
   Genes: HMPREF0737_RS01195 and HMPREF0737_RS01205 and unknown gene
   MetaNetX MNXR27805

83. L-methionine transport via ABC system
   ATP [cytosol] + H2O [cytosol] + L-methionine [extracellular space] → ADP [cytosol] + H+ [cytosol] + L-methionine [cytosol] + phosphate [cytosol]
   Genes: 563033.4.1646_23.peg or 563033.4.1653_23.peg or 563033.4.229_25.peg or 563033.4.230_23.peg or 563033.4.231_24.peg
   MetaNetX MNXR3503

84. Menaquinone Secretion/ Uptake (Menaquinone 8)
   Menaquinone 8 [cytosol] ⇌ Menaquinone 8 [extracellular space]

85. mannitol transport via PEP:Pyr PTS
   D-Mannitol [extracellular space] + Phosphoenolpyruvate [cytosol] → D-Mannitol 1-phosphate [cytosol] + Pyruvate [cytosol]
   Genes: unknown gene and HMPREF0737_RS01250 and unknown genes
   MetaNetX MNXR38088

86. manganese transport via ABC system, EC 3.6.3.35
   ATP [cytosol] + H2O [cytosol] + Mn2+ [extracellular space] → ADP [cytosol] + H+ [cytosol] + Mn2+ [cytosol] + phosphate [cytosol]
   Genes: HMPREF0737_RS00730 and unknown gene and HMPREF0737_RS00725 and (HMPREF0737_RS00735 or HMPREF0737_RS08930)
   MetaNetX MNXR19986

87. MOPS transport via ABC system
   ATP [cytosol] + H2O [cytosol] + 3-(n-Morpholino)Propanesulfonic Acid [extracellular space] → ADP [cytosol] + H+ [cytosol] + 3-(n-Morpholino)Propanesulfonic Acid [cytosol] + phosphate [cytosol]
   Genes: HMPREF0737_RS08435 and HMPREF0737_RS08440 and HMPREF0737_RS08430
   MetaNetX MNXR79918

88. methanesulfonate transport via ABC system (periplasm)
   ATP [cytosol] + H2O [cytosol] + methanesulfonate [extracellular space] → ADP [cytosol] + H+ [cytosol] + methanesulfonate [cytosol] + phosphate [cytosol]
   Genes: HMPREF0737_RS08440 and HMPREF0737_RS08430 and HMPREF0737_RS08435
   MetaNetX MNXR3635

89. Uptake of Nicotinic Acid
   Nicotinate [extracellular space] → Nicotinate [cytosol]
   Genes: 563033.4.392.peg
   MetaNetX MNXR3743

90. sodium transport out via proton antiport
   H+ [extracellular space] + Sodium [cytosol] → H+ [cytosol] + Sodium [extracellular space]
   Genes: HMPREF0737_RS08995 or (WP_005507297.1 or HMPREF0737_RS08655 or HMPREF0737_RS00245 or HMPREF0737_RS01595) or ((HMPREF0737_RS01595 or HMPREF0737_RS00245 or HMPREF0737_RS08655 or WP_005507297.1) and unknown gene)

91. Transport of Ammonium ion, EC 3.2.1.18
   Ammonium [extracellular space] ⇌ Ammonium [cytosol]
   MetaNetX MNXR82602

92. nitrate transport in via proton symport
   H+ [extracellular space] + Nitrate [extracellular space] → H+ [cytosol] + Nitrate [cytosol]
   Genes: HMPREF0737_RS02225
   MetaNetX MNXR3846

93. nitrate transport in via nitrite antiport
   Nitrite [cytosol] + Nitrate [extracellular space] → Nitrite [extracellular space] + Nitrate [cytosol]
   Genes: 563033.4.435_9.peg

94. O2 transport in via diffusion
   O2 [extracellular space] → O2 [cytosol]

95. ornithine transport via ABC system, EC 3.6.3.21
   ATP [cytosol] + H2O [cytosol] + Ornithine [extracellular space] → ADP [cytosol] + H+ [cytosol] + Ornithine [cytosol] + phosphate [cytosol]
   Genes: HMPREF0737_RS08520
   MetaNetX MNXR51005

96. Lead (Pb+2) ABC transporter
   ATP [cytosol] + H2O [cytosol] + Lead [cytosol] → ADP [cytosol] + H+ [cytosol] + Lead [extracellular space] + phosphate [cytosol]
   Genes: HMPREF0737_RS07520 or HMPREF0737_RS00570
   MetaNetX MNXR94339

97. L-phenylalanine reversible transport via proton symport
   H+ [extracellular space] + L-phenylalanine [extracellular space] ⇌ H+ [cytosol] + L-phenylalanine [cytosol]
   Genes: 563033.4.1597_17.peg
   MetaNetX MNXR29122

98. Transport of Orthophosphate, EC 3.2.1.18
   H+ [extracellular space] + phosphate [extracellular space] ⇌ H+ [cytosol] + phosphate [cytosol]
   Genes: HMPREF0737_RS00165 or HMPREF0737_RS00945
   MetaNetX MNXR4295

99. Pantothenate sodium symporter
   Sodium [extracellular space] + (R)-Pantothenate [extracellular space] → Sodium [cytosol] + (R)-Pantothenate [cytosol]
   Genes: 563033.4.356.peg
   MetaNetX MNXR103054

100. Diphosphate export via proton symport
   H+ [cytosol] + Diphosphate [cytosol] → H+ [extracellular space] + Diphosphate [extracellular space]
   Genes: HMPREF0737_RS00165 or HMPREF0737_RS00945
   MetaNetX MNXR29077

101. L-proline transport via ABC system
   ATP [cytosol] + H2O [cytosol] + L-proline [extracellular space] → ADP [cytosol] + H+ [cytosol] + phosphate [cytosol] + L-proline [cytosol]
   Genes: HMPREF0737_RS08350 or (HMPREF0737_RS02670 or HMPREF0737_RS08335)
   MetaNetX MNXR4453

102. proline transporter
   Sodium [extracellular space] + L-proline [extracellular space] ⇌ Sodium [cytosol] + L-proline [cytosol]
   Genes: HMPREF0737_RS01840
   MetaNetX MNXR4455

103. riboflavin transport in via proton symport
   H+ [extracellular space] + Riboflavin [extracellular space] → H+ [cytosol] + Riboflavin [cytosol]

104. Postulated Transport Reaction
   Riboflavin [extracellular space] ⇌ Riboflavin [cytosol]
   Genes: 563033.4.1072.peg
   MetaNetX MNXR104033

105. salicin transport via PEP:Pyr PTS
   Phosphoenolpyruvate [cytosol] + Salicin [extracellular space] → Pyruvate [cytosol] + Salicin 6-phosphate [cytosol]
   Genes: unknown genes and HMPREF0737_RS01250 and unknown gene
   MetaNetX MNXR55898

106. D sorbitol transport via PEPPyr PTS
   Phosphoenolpyruvate [cytosol] + D-glucitol [extracellular space] → Pyruvate [cytosol] + D-Sorbitol 6-phosphate [cytosol]
   Genes: unknown genes and HMPREF0737_RS01250
   MetaNetX MNXR4785

107. L-serine reversible transport via proton symport
   H+ [extracellular space] + L-serine [extracellular space] ⇌ H+ [cytosol] + L-serine [cytosol]
   Genes: HMPREF0737_RS06785 or HMPREF0737_RS06780
   MetaNetX MNXR104352

108. sulfate transport in via proton symport
   H+ [extracellular space] + sulfate [extracellular space] ⇌ H+ [cytosol] + sulfate [cytosol]
   Genes: WP_005507001.1
   MetaNetX MNXR4870

109. spermidine transport via ABC system, EC 3.6.3.31
   ATP [cytosol] + H2O [cytosol] + Spermidine [extracellular space] → ADP [cytosol] + H+ [cytosol] + phosphate [cytosol] + Spermidine [cytosol]
   MetaNetX MNXR29075

110. succinate transport via proton symport
   H+ [extracellular space] + Succinate [extracellular space] ⇌ H+ [cytosol] + Succinate [cytosol]
   MetaNetX MNXR4949

111. sucrose transport via PEP:Pyr PTS, EC 2.7.1.69
   Phosphoenolpyruvate [cytosol] + Sucrose [extracellular space] → Pyruvate [cytosol] + Sucrose 6-phosphate [cytosol]
   Genes: unknown gene and HMPREF0737_RS02135 and HMPREF0737_RS01250 and HMPREF0737_RS02135
   MetaNetX MNXR4963

112. sulfoacetate transport via ABC system
   ATP [cytosol] + H2O [cytosol] + sulfoacetate [extracellular space] → ADP [cytosol] + H+ [cytosol] + phosphate [cytosol] + sulfoacetate [cytosol]
   Genes: HMPREF0737_RS08435 and HMPREF0737_RS08440 and HMPREF0737_RS08430
   MetaNetX MNXR4964

113. taurine transport via ABC system, EC 3.6.3.36
   ATP [cytosol] + H2O [cytosol] + Taurine [extracellular space] → ADP [cytosol] + H+ [cytosol] + phosphate [cytosol] + Taurine [cytosol]
   Genes: HMPREF0737_RS08430 and HMPREF0737_RS08440 and HMPREF0737_RS08435
   MetaNetX MNXR4988

114. thiamine transport via ABC system
   ATP [cytosol] + H2O [cytosol] + Thiamin [extracellular space] → ADP [cytosol] + H+ [cytosol] + phosphate [cytosol] + Thiamin [cytosol]
   Genes: HMPREF0737_RS06705 and unknown gene and HMPREF0737_RS06700
   MetaNetX MNXR5051

115. trehalose transport via PEP:Pyr PTS, EC 2.7.1.69
   Phosphoenolpyruvate [cytosol] + Trehalose [extracellular space] → Pyruvate [cytosol] + alpha,alpha-Trehalose 6-phosphate [cytosol]
   Genes: HMPREF0737_RS01250 and unknown genes
   MetaNetX MNXR5126

116. L-tryptophan reversible transport via proton symport
   H+ [extracellular space] + L-tryptophan [extracellular space] ⇌ H+ [cytosol] + L-tryptophan [cytosol]
   Genes: 563033.4.1597_17.peg
   MetaNetX MNXR5145

117. L-tyrosine reversible transport via proton symport
   H+ [extracellular space] + L-tyrosine [extracellular space] ⇌ H+ [cytosol] + L-tyrosine [cytosol]
   Genes: 563033.4.1597_17.peg
   MetaNetX MNXR5180

118. Major Facilitator (Mfs) Tcdb:2.A.18.6.3
   L-glutamate [extracellular space] + Sodium [extracellular space] → L-glutamate [cytosol] + Sodium [cytosol]
   Genes: HMPREF0737_RS05355 or HMPREF0737_RS07360

119. Major Facilitator(MFS) TCDB:2.A.1.14.6
   Chloride [extracellular space] ⇌ Chloride [cytosol]
   Genes: HMPREF0737_RS01785 or WP_005504721.1
   MetaNetX MNXR1218

120. 7-Aminoclonazepam transport, reversible, hypothetical reaction
   7-Aminoclonazepam [extracellular space] ⇌ 7-Aminoclonazepam [cytosol]

121. 7-Amino Nitrozepam transport, reversible, hypothetical reaction
   7-Amino Nitrozepam [extracellular space] ⇌ 7-Amino Nitrozepam [cytosol]

122. Chloramphenicol transport, reversible, hypothetical reaction
   Chloramphenicol [extracellular space] ⇌ Chloramphenicol [cytosol]

123. Clonazepam transport, reversible, hypothetical reaction
   Clonazepam [extracellular space] ⇌ Clonazepam [cytosol]

124. Nitrosochloramphenicol transport, reversible, hypothetical reaction
   Nitrosochloramphenicol [extracellular space] ⇌ Nitrosochloramphenicol [cytosol]

125. Nitrazepam transport, reversible, hypothetical reaction
   Nitrazepam, Benzalin, Neozepam [extracellular space] ⇌ Nitrazepam, Benzalin, Neozepam [cytosol]

126. Copper transport via ABC system, EC 3.6.3.4
   ATP [cytosol] + Cu2+ [extracellular space] + H2O [cytosol] → ADP [cytosol] + Cu2+ [cytosol] + H+ [cytosol] + phosphate [cytosol]
   Genes: WP_044146106.1 or HMPREF0737_RS07520 or HMPREF0737_RS00570
   MetaNetX MNXR19990

127. Copper export via ATPase, EC 3.6.3, 3.6.3.4
   ATP [cytosol] + Cu2+ [cytosol] + H2O [cytosol] → ADP [cytosol] + Cu2+ [extracellular space] + H+ [cytosol] + phosphate [cytosol]
   Genes: HMPREF0737_RS00570 or HMPREF0737_RS07520 or WP_044146106.1
   MetaNetX MNXR19990

128. magnesium transport via ABC system, EC 3.6.3.2
   ATP [cytosol] + H2O [cytosol] + magnesium [extracellular space] → ADP [cytosol] + H+ [cytosol] + magnesium [cytosol] + phosphate [cytosol]
   MetaNetX MNXR3513

129. magnesium transport in/out via permease (no H+)
   magnesium [cytosol] ⇌ magnesium [extracellular space]
   Genes: (WP_044145770.1 or WP_005507281.1) or HMPREF0737_RS08575
   MetaNetX MNXR3516

Subsystem: Transport, extracellular